Organism: Mangrovibacter phragmitis. Proteins placed by automatic annotation (unreviewed entries).

Sub-pathway: D-fructose 6-phosphate from N-acetylneuraminate
Step 5 of 5: glucosamine-6-phosphate deaminase (EC 3.5.99.6). Genes: nagB (A9B99_12390, A0A1B7L1F7)
  alpha-D-glucosamine 6-phosphate + H2O = beta-D-fructose 6-phosphate + NH4(+) [RHEA:12172]

Pathway: N-acetylneuraminate degradation (amino-sugar metabolism) in Mangrovibacter phragmitis.
